Streptomycin biosynthesis - Allosaccharopolyspora coralli
KEGG pathway sace00521
Organism: Allosaccharopolyspora coralli (Prokaryotes > Bacteria > Actinomycetota > Allosaccharopolyspora)
Genes are placed on KEGG's reference pathway by orthology. The organism may not use every step.
Class: Metabolism > Biosynthesis of other secondary metabolites

Streptomycin is an aminocyclitol-aminoglycoside antibiotic produced by Streptomyces griseus. Streptomycin consists of aminocyclitol (streptidine), 6-deoxyhexose (streptose), and N-methyl-L-glucosamine moieties, which are formed by independent biosynthetic pathways. All of the moieties are derived from D-glucose. The streptidine moiety is synthesized via myo-inositol, which is then oxidized at C-1 and transaminated to give scyllo-inosamine. After phosphorylation, the compound is transamidinated by arginine. The same procedure is repeated at the C-3 position. The streptose moiety is made from D-glucose via a dTDP-glucose pathway. The exact biosynthetic route for the N-methyl-L-glucosamine moiety is unknown, though the biosynthetic gene cluster have been proposed.

[dTDP-L-Rha biosynthesis, Glc-1P => dTDP-L-Rha (module M00793, partly present)]
1) D-Glucose 1-phosphate => dTDP-glucose. dTTP + D-Glucose 1-phosphate <=> Diphosphate + dTDP-glucose (R02328, EC 2.7.7.24). Catalysed by glucose-1-phosphate thymidylyltransferase: rfbA (GIY23_20700).
2) dTDP-glucose => dTDP-4-oxo-6-deoxy-D-glucose. dTDP-glucose <=> dTDP-4-oxo-6-deoxy-D-glucose + H2O (R06513, EC 4.2.1.46). Catalysed by dTDP-glucose 4,6-dehydratase: rfbB (GIY23_18900).
3) dTDP-4-oxo-6-deoxy-D-glucose => dTDP-4-dehydro-beta-L-rhamnose. Reaction R06514. No gene is listed for this step.
4) dTDP-4-dehydro-beta-L-rhamnose => dTDP-L-rhamnose. dTDP-L-rhamnose + NADP+ <=> dTDP-4-dehydro-beta-L-rhamnose + NADPH + H+ (R02777, EC 1.1.1.133). Catalysed by dTDP-4-dehydrorhamnose reductase: rfbD (GIY23_18895).

[Further reactions]
  D-Glucose 6-phosphate <=> 1D-myo-Inositol 3-phosphate (R07324, EC 5.5.1.4). Catalysed by myo-inositol-1-phosphate synthase: GIY23_22330.
  1D-myo-Inositol 3-phosphate => myo-Inositol. 1D-myo-Inositol 3-phosphate + H2O <=> myo-Inositol + Orthophosphate (R01187, EC 3.1.3.25). Catalysed by myo-inositol-1(or 4)-monophosphatase: GIY23_08080, GIY23_20815.
  D-Glucose => D-Glucose 6-phosphate. ATP + D-Glucose <=> ADP + D-Glucose 6-phosphate (R00299, EC 2.7.1.2). Catalysed by glucokinase: GIY23_07720.

[Compounds on the reference map, across all species]
D-Glucose; D-Glucose 6-phosphate; D-Glucose 1-phosphate; myo-Inositol; Streptomycin; dTDP-4-dehydro-beta-L-rhamnose; 2,4,6/3,5-Pentahydroxycyclohexanone; dTDP-glucose; Streptidine 6-phosphate; Streptomycin 6-phosphate; 1-Amino-1-deoxy-scyllo-inositol; Dihydrostreptomycin 6-phosphate; 1-Amino-1-deoxy-scyllo-inositol 4-phosphate; 1-Guanidino-1-deoxy-scyllo-inositol 4-phosphate; 1D-1-Guanidino-3-amino-1,3-dideoxy-scyllo-inositol; dTDP-L-rhamnose; dTDP-L-dihydrostreptose; 1D-myo-Inositol 3-phosphate; 1-Guanidino-1-deoxy-scyllo-inositol; 1D-1-Guanidino-1-deoxy-3-dehydro-scyllo-inositol; O-(1->4)-alpha-L-Dihydrostreptosyl-streptidine 6-phosphate; NDP-N-methyl-L-glucosamine; N1-Amidinostreptamine 6-phosphate; dTDP-4-oxo-6-deoxy-D-glucose

[Related pathways]
  Polyketide sugar unit biosynthesis
